Other types of O-glycan biosynthesis - Skermania pinensis
KEGG pathway spin00514
Organism: Skermania pinensis (Prokaryotes > Bacteria > Actinomycetota > Skermania)
Genes are placed on KEGG's reference pathway by orthology. The organism may not use every step.
Class: Metabolism > Glycan biosynthesis and metabolism

[Reactions]
* Dolichyl phosphate D-mannose + [Protein]-L-serine <=> Dolichyl phosphate + G13027 (R07620, EC 2.4.1.109). Catalysed by dolichyl-phosphate-mannose-protein mannosyltransferase: KV203_15065.
